FMN biosynthesis in Microbacterium immunditiarum

Class: Cofactor biosynthesis. Proteins placed by automatic annotation (unreviewed entries).

Sub-pathway: FMN from riboflavin (ATP route)
Step 1 of 1: riboflavin kinase (EC 2.7.1.26); FAD synthase (EC 2.7.7.2). Genes: BJ991_002868 (A0A7Y9GSM1)
  riboflavin + ATP = FMN + ADP + H(+) [RHEA:14357]
  FMN + ATP + H(+) = FAD + diphosphate [RHEA:17237]
